Solute transport > carrier-mediated transport > plastidial nitrite transporter (NITR2)
Hordeum vulgare, MapMan bin assignment (PLAZA 5.0)

Identifier: 24.2.23
Parent bin: Solute transport > carrier-mediated transport

Genes assigned to this bin (1):
- Horvu_MOREX_4H01G026600
